5-methoxycarbonylmethyl-2-thiouridine-tRNA biosynthesis in Aspergillus luchuensis

Class: tRNA modification. Proteins placed by automatic annotation (unreviewed entries).

Member: molybdopterin synthase sulfurtransferase (EC 2.8.1.11); molybdopterin-synthase adenylyltransferase (EC 2.7.7.80). Genes: UBA4 (AKAW2_41093S, A0A146F018)
  [molybdopterin-synthase sulfur-carrier protein]-C-terminal Gly-Gly-AMP + S-sulfanyl-L-cysteinyl-[cysteine desulfurase] + AH2 = [molybdopterin-synthase sulfur-carrier protein]-C-terminal-Gly-aminoethanethioate + L-cysteinyl-[cysteine desulfurase] + A + AMP + 2 H(+) [RHEA:48612]
  [molybdopterin-synthase sulfur-carrier protein]-C-terminal Gly-Gly + ATP + H(+) = [molybdopterin-synthase sulfur-carrier protein]-C-terminal Gly-Gly-AMP + diphosphate [RHEA:43616]
Member: tRNA carboxymethyluridine synthase (EC 2.3.1.311). Genes: ELP3 (AKAW2_70824S, A0A7R7X687)
  uridine(34) in tRNA + acetyl-CoA + S-adenosyl-L-methionine + H2O = 5-(carboxymethyl)uridine(34) in tRNA + 5'-deoxyadenosine + L-methionine + CoA + 2 H(+) [RHEA:61020]
Other members. Genes: NCS2 (AKAW2_41289A, A0A146F004), AKAW2_51186A (A0A146FJH0), NCS6 (AKAW2_20504S, A0A146FR13), AKAW2_80815A (A0A146FR43), AKAW2_60555S (A0A146FV96), AKAW2_60664A (A0A146G1H0), URM1 (AKAW2_60665S, A0A7R7WG64), AKAW2_20410S (A0A7R7WSE7)
